Pathway: Mismatch repair - Nitrospira defluvii
KEGG pathway nde03430
Organism: Nitrospira defluvii (Prokaryotes > Bacteria > Nitrospirota > Nitrospira)
Genes are placed on KEGG's reference pathway by orthology. The organism may not use every step.
Class: Genetic Information Processing > Replication and repair

DNA mismatch repair (MMR) is a highly conserved biological pathway that plays a key role in maintaining genomic stability. MMR corrects DNA mismatches generated during DNA replication, thereby preventing mutations from becoming permanent in dividing cells. MMR also suppresses homologous recombination and was recently shown to play a role in DNA damage signaling. Defects in MMR are associated with genome-wide instability, predisposition to certain types of cancer including HNPCC, resistance to certain chemotherapeutic agents, and abnormalities in meiosis and sterility in mammalian systems. The Escherichia coli MMR pathway has been extensively studied and is well characterized. In E. coli, the mismatch-activated MutS-MutL-ATP complex licenses MutH to incise the nearest unmethylated GATC sequence. UvrD and an exonuclease generate a gap. This gap is filled by pol III and DNA ligase. The GATC sites are then methylated by Dam. Several human MMR proteins have been identified based on their homology to E. coli MMR proteins. These include human homologs of MutS and MutL. Although E. coli MutS and MutL proteins are homodimers, human MutS and MutL homologs are heterodimers. The role of hemimethylated dGATC sites as a signal for strand discrimination is not conserved from E. coli to human. Human MMR is presumed to be nick-directed in vivo, and is thought to discriminate daughter and template strands using a strand-specific nick.

## Genes
mutS (NIDE4122): DNA mismatch repair protein MutS [K03555]
mutS2 (NIDE1108): MutS2 family protein [K07456]
mutL (NIDE3356): DNA mismatch repair protein MutL [K03572]
NIDE1291: ATP-dependent DNA helicase [K03657; EC 5.6.2.4]
xseA (NIDE3721): Exodeoxyribonuclease VII, large subunit [K03601; EC 3.1.11.6]
xseB (NIDE3720): Exodeoxyribonuclease VII, small subunit [K03602; EC 3.1.11.6]
recJ (NIDE3264): Single-stranded-DNA-specific exonuclease RecJ [K07462; EC 3.1.-.-]
ssb (NIDE0790): Single-stranded DNA-binding protein [K03111]
dnaE2 (NIDE2582): DNA polymerase III, alpha subunit [K02337; EC 2.7.7.7]
dnaN (NIDE0002): DNA polymerase III, beta subunit [K02338; EC 2.7.7.7]
dnaX (NIDE0278): DNA polymerase III, gamma and tau subunits [K02343; EC 2.7.7.7]
holA (NIDE4236): putative DNA polymerase III, delta subunit [K02340; EC 2.7.7.7]
holB (NIDE2926): DNA polymerase III, delta' subunit [K02341; EC 2.7.7.7]
ligA (NIDE2036): DNA ligase (NAD(+)) [K01972; EC 6.5.1.2]
